One subsystem of EMBL GEMs Vibrio ostreicida UCD KL16, a genome-scale metabolic model of Vibrio ostreicida UCD KL16: 14 reactions and 26 genes.
The model file names no subsystems; reactions are grouped by the subsystem or pathway that their identifiers have in BiGG, VMH, KEGG or MetaCyc, so a group may be only a fragment of its pathway.

- Cys-Gly + H2O => L-Cysteine + Glycine in the cytosol. Alanyl aminopeptidase (cys-gly) (EC 3.4.13.18), encoded by WP_076585922.1 or WP_076585936.1 or WP_076586448.1 or WP_076588045.1 or WP_076589501.1.
- O-Acetyl-L-serine + Reduced thioredoxin + Thiosulfate <=> Acetate + L-Cysteine + H+ + Sulfite + Oxidized thioredoxin in the cytosol. Cysteine synthase  Thiosulfate (EC 2.5.1.47, 2.5.1.49, 4.2.99.8), encoded by WP_076589570.1.
- L-Cysteine + H2O => Hydrogen sulfide + Ammonium + Pyruvate in the cytosol. Cysteine Desulfhydrase (EC 4.4.1.8), encoded by WP_076586926.1 or WP_076588104.1.
- O-Acetyl-L-serine + Hydrogen sulfide => Acetate + L-Cysteine + H+ in the cytosol. Cysteine synthase (EC 2.5.1.65), encoded by WP_076585149.1 or WP_076586618.1 or WP_076589570.1.
- L-Cysteine => L-Alanine + Sulfur in the cytosol. Cysteine desulfurase, encoded by WP_076585936.1.
- O-Acetyl-L-serine + Hydrogen sulfide => Acetate + L-Cysteine in the cytosol. Cysteine synthase (EC 2.5.1.47, 2.5.1.65), encoded by WP_076589570.1.
- 5 H+ + 3 NADPH + Sulfite => 3 H2O + Hydrogen sulfide + 3 NADP+ in the cytosol. Sulfite reductase  NADPH2 (EC 1.8.1.2), encoded by WP_076590489.1 or (WP_076589779.1 and WP_076589918.1).
- ATP + GTP + H2O + Sulfate => Adenosine 5'-phosphosulfate + GDP + Phosphate + Diphosphate in the cytosol. Sulfate adenyltransferase (EC 2.7.7.4), encoded by WP_076590814.1 or (WP_076589796.1 and WP_076589797.1).
- Adenosine 5'-phosphosulfate + ATP => ADP + H+ + 3'-Phosphoadenylyl sulfate in the cytosol. Adenylyl-sulfate kinase (EC 2.7.1.25), encoded by WP_076589794.1.
- 3'-Phosphoadenylyl sulfate + Reduced thioredoxin => 2 H+ + Adenosine 3',5'-bisphosphate + Sulfite + Oxidized thioredoxin in the cytosol. Phosphoadenylyl-sulfate reductase (thioredoxin) (EC 1.8.4.8), encoded by WP_076589778.1 or WP_076590289.1 or WP_076590347.1 or (WP_076589778.1 and WP_076590289.1) or (WP_076589778.1 and WP_076590347.1).
- H2O + Adenosine 3',5'-bisphosphate => AMP + Phosphate in the cytosol. 3',5'-bisphosphate nucleotidase (EC 3.1.3.7), encoded by WP_076589068.1.
- Glutaredoxin (reduced) + 3'-Phosphoadenylyl sulfate => Glutaredoxin (oxidized) + 2 H+ + Adenosine 3',5'-bisphosphate + Sulfite in the cytosol. Phosphoadenylyl-sulfate reductase (glutaredoxin) (EC 1.8.4.8), encoded by WP_076584933.1 or WP_076587333.1 or WP_076589717.1 or WP_076589778.1 or (WP_076584933.1 and WP_076589778.1) or (WP_076587333.1 and WP_076589778.1) or (WP_076589717.1 and WP_076589778.1).
- Acetyl-CoA + L-Serine <=> O-Acetyl-L-serine + CoA in the cytosol. Serine O-acetyltransferase (EC 2.3.1.30), encoded by WP_076588950.1.
- O-Acetyl-L-serine + Thiosulfate => Acetate + S-Sulfo-L-cysteine in the cytosol. O-acetyl-L-serine sulfhydrylase (EC 2.5.1.47), encoded by WP_076585520.1 or WP_076589570.1.

Genes: WP_076589794.1, WP_076589570.1, WP_076585922.1, WP_076585936.1, WP_076586448.1, WP_076588045.1, WP_076589501.1, WP_076589068.1, WP_076586926.1, WP_076588104.1, WP_076585149.1, WP_076586618.1, WP_076589778.1, WP_076590289.1, WP_076590347.1, WP_076584933.1, WP_076587333.1, WP_076589717.1, WP_076590814.1, WP_076589796.1, WP_076589797.1, WP_076588950.1, WP_076585520.1, WP_076590489.1, WP_076589779.1, WP_076589918.1

Subsystem: Cysteine Metabolism